EMBL GEMs Clostridium grantii DSM 8605: Cell Envelope Biosynthesis
Organism: Clostridium grantii DSM 8605
105 reactions and 47 genes.
The model file names no subsystems; reactions are grouped by the subsystem or pathway that their identifiers have in BiGG, VMH, KEGG or MetaCyc, so a group may be only a fragment of its pathway.

1. 3-oxoacyl-[acyl-carrier-protein] reductase (n-C4:0) (3OAR40), EC 1.1.1.100
   Acetoacetyl-ACP + H+ + NADPH ⇌ (3R)-3-Hydroxyacyl-[acyl-carrier protein] + NADP+  (cytosol)
   Genes: WP_073338235.1 or WP_073338906.1 or WP_073339010.1

2. 3-hydroxyacyl-[acyl-carrier-protein] dehydratase (n-C4:0) (3HAD40), EC 4.2.1.58
   (3R)-3-Hydroxyacyl-[acyl-carrier protein] → But-2-enoyl-[acyl-carrier protein] + H2O  (cytosol)
   Genes: WP_073338909.1

3. Enoyl-[acyl-carrier-protein] reductase (NADH) (n-C4:0) (EAR40x), EC 2.3.1.-
   But-2-enoyl-[acyl-carrier protein] + H+ + NADH → Butyryl-ACP (n-C4:0ACP) + NAD+  (cytosol)
   Genes: WP_073338904.1

4. 3-oxoacyl-[acyl-carrier-protein] synthase (n-C6:0) (3OAS60), EC 2.3.1.86
   Butyryl-ACP (n-C4:0ACP) + H+ + Malonyl-[acyl-carrier protein] → 3-Oxohexanoyl-[acyl-carrier protein] + Acyl carrier protein + CO2  (cytosol)
   Genes: WP_073338907.1

5. 3-oxoacyl-[acyl-carrier-protein] reductase (n-C6:0) (3OAR60), EC 2.3.1.86
   3-Oxohexanoyl-[acyl-carrier protein] + H+ + NADPH ⇌ (R)-3-Hydroxyhexanoyl-[acyl-carrier protein] + NADP+  (cytosol)
   Genes: WP_073338235.1 or WP_073338906.1 or WP_073339010.1

6. 3-hydroxyacyl-[acyl-carrier-protein] dehydratase (n-C6:0) (3HAD60), EC 4.2.1.59
   (R)-3-Hydroxyhexanoyl-[acyl-carrier protein] → H2O + Trans-Hex-2-enoyl-[acyl-carrier protein]  (cytosol)
   Genes: WP_073338909.1

7. Enoyl-[acyl-carrier-protein] reductase (NADH) (n-C6:0) (EAR60x), EC 2.3.1.-
   H+ + NADH + Trans-Hex-2-enoyl-[acyl-carrier protein] → Hexanoyl-ACP (n-C6:0ACP) + NAD+  (cytosol)
   Genes: WP_073338904.1

8. 3-oxoacyl-[acyl-carrier-protein] synthase (n-C8:0) (3OAS80), EC 2.3.1.86
   H+ + Hexanoyl-ACP (n-C6:0ACP) + Malonyl-[acyl-carrier protein] → 3-Oxooctanoyl-[acyl-carrier protein] + Acyl carrier protein + CO2  (cytosol)
   Genes: WP_073338907.1

9. 3-oxoacyl-[acyl-carrier-protein] reductase (n-C8:0) (3OAR80), EC 2.3.1.86
   3-Oxooctanoyl-[acyl-carrier protein] + H+ + NADPH ⇌ (R)-3-Hydroxyoctanoyl-[acyl-carrier protein] + NADP+  (cytosol)
   Genes: WP_073338235.1 or WP_073338906.1 or WP_073339010.1

10. 3-hydroxyacyl-[acyl-carrier-protein] dehydratase (n-C8:0) (3HAD80), EC 4.2.1.59
   (R)-3-Hydroxyoctanoyl-[acyl-carrier protein] → H2O + Trans-Oct-2-enoyl-[acyl-carrier protein]  (cytosol)
   Genes: WP_073338909.1

11. Enoyl-[acyl-carrier-protein] reductase (NADH) (n-C8:0) (EAR80x), EC 2.3.1.-
   H+ + NADH + Trans-Oct-2-enoyl-[acyl-carrier protein] → NAD+ + Octanoyl-ACP (n-C8:0ACP)  (cytosol)
   Genes: WP_073338904.1

12. 3-oxoacyl-[acyl-carrier-protein] synthase (n-C10:0) (3OAS100), EC 2.3.1.86
   H+ + Malonyl-[acyl-carrier protein] + Octanoyl-ACP (n-C8:0ACP) → 3-Oxodecanoyl-[acyl-carrier protein] + Acyl carrier protein + CO2  (cytosol)
   Genes: WP_073338907.1

13. 3-oxoacyl-[acyl-carrier-protein] reductase (n-C10:0) (3OAR100), EC 2.3.1.86
   3-Oxodecanoyl-[acyl-carrier protein] + H+ + NADPH ⇌ (R)-3-Hydroxydecanoyl-[acyl-carrier protein] + NADP+  (cytosol)
   Genes: WP_073338235.1 or WP_073338906.1 or WP_073339010.1

14. 3-hydroxyacyl-[acyl-carrier-protein] dehydratase (n-C10:0) (3HAD100), EC 4.2.1.59
   (R)-3-Hydroxydecanoyl-[acyl-carrier protein] → H2O + Trans-Dec-2-enoyl-[acyl-carrier protein]  (cytosol)
   Genes: WP_073338909.1

15. Enoyl-[acyl-carrier-protein] reductase (NADH) (n-C10:0) (EAR100x), EC 2.3.1.-
   H+ + NADH + Trans-Dec-2-enoyl-[acyl-carrier protein] → Decanoyl-ACP (n-C10:0ACP) + NAD+  (cytosol)
   Genes: WP_073338904.1

16. 3-oxoacyl-[acyl-carrier-protein] synthase (n-C12:0) (3OAS120), EC 2.3.1.86
   Decanoyl-ACP (n-C10:0ACP) + H+ + Malonyl-[acyl-carrier protein] → 3-Oxododecanoyl-[acyl-carrier protein] + Acyl carrier protein + CO2  (cytosol)
   Genes: WP_073338907.1

17. 3-oxoacyl-[acyl-carrier-protein] reductase (n-C12:0) (3OAR120), EC 2.3.1.86
   3-Oxododecanoyl-[acyl-carrier protein] + H+ + NADPH ⇌ (R)-3-Hydroxydodecanoyl-[acyl-carrier protein] + NADP+  (cytosol)
   Genes: WP_073338235.1 or WP_073338906.1 or WP_073339010.1

18. 3-hydroxyacyl-[acyl-carrier-protein] dehydratase (n-C12:0) (3HAD120), EC 4.2.1.59
   (R)-3-Hydroxydodecanoyl-[acyl-carrier protein] → H2O + Trans-Dodec-2-enoyl-[acyl-carrier protein]  (cytosol)
   Genes: WP_073338909.1

19. Enoyl-[acyl-carrier-protein] reductase (NADH) (n-C12:0) (EAR120x), EC 2.3.1.-
   H+ + NADH + Trans-Dodec-2-enoyl-[acyl-carrier protein] → Dodecanoyl-ACP (n-C12:0ACP) + NAD+  (cytosol)
   Genes: WP_073338904.1

20. 3-oxoacyl-[acyl-carrier-protein] synthase (n-C14:0) (3OAS140), EC 2.3.1.86
   Dodecanoyl-ACP (n-C12:0ACP) + H+ + Malonyl-[acyl-carrier protein] → 3-Oxotetradecanoyl-[acyl-carrier protein] + Acyl carrier protein + CO2  (cytosol)
   Genes: WP_073338907.1

21. 3-oxoacyl-[acyl-carrier-protein] reductase (n-C14:0) (3OAR140), EC 2.3.1.86
   3-Oxotetradecanoyl-[acyl-carrier protein] + H+ + NADPH ⇌ (R)-3-Hydroxytetradecanoyl-[acyl-carrier protein] + NADP+  (cytosol)
   Genes: WP_073338235.1 or WP_073338906.1 or WP_073339010.1

22. 3-hydroxyacyl-[acyl-carrier-protein] dehydratase (n-C14:0) (3HAD140), EC 4.2.1.59
   (R)-3-Hydroxytetradecanoyl-[acyl-carrier protein] → H2O + Trans-Tetradec-2-enoyl-[acyl-carrier protein]  (cytosol)
   Genes: WP_073338909.1

23. Enoyl-[acyl-carrier-protein] reductase (NADH) (n-C14:0) (EAR140x), EC 2.3.1.-
   H+ + NADH + Trans-Tetradec-2-enoyl-[acyl-carrier protein] → Myristoyl-ACP (n-C14:0ACP) + NAD+  (cytosol)
   Genes: WP_073338904.1

24. 3-oxoacyl-[acyl-carrier-protein] synthase (n-C16:0) (3OAS160), EC 2.3.1.86
   H+ + Malonyl-[acyl-carrier protein] + Myristoyl-ACP (n-C14:0ACP) → 3-Oxohexadecanoyl-[acyl-carrier protein] + Acyl carrier protein + CO2  (cytosol)
   Genes: WP_073338907.1

25. 3-oxoacyl-[acyl-carrier-protein] reductase (n-C16:0) (3OAR160), EC 2.3.1.86
   3-Oxohexadecanoyl-[acyl-carrier protein] + H+ + NADPH ⇌ R-3-hydroxypalmitoyl-[acyl-carrier protein] + NADP+  (cytosol)
   Genes: WP_073338235.1 or WP_073338906.1 or WP_073339010.1

26. 3-hydroxyacyl-[acyl-carrier-protein] dehydratase (n-C16:0) (3HAD160), EC 4.2.1.59
   R-3-hydroxypalmitoyl-[acyl-carrier protein] → H2O + Trans-Hexadec-2-enoyl-[acyl-carrier protein]  (cytosol)
   Genes: WP_073338909.1

27. Enoyl-[acyl-carrier-protein] reductase (NADH) (n-C16:0) (EAR160x), EC 1.3.1.9
   H+ + NADH + Trans-Hexadec-2-enoyl-[acyl-carrier protein] → NAD+ + Palmitoyl-ACP (n-C16:0ACP)  (cytosol)
   Genes: WP_073338904.1

28. 3-oxoacyl-[acyl-carrier-protein] synthase (n-C18:0) (3OAS180), EC 2.3.1.41
   H+ + Malonyl-[acyl-carrier protein] + Palmitoyl-ACP (n-C16:0ACP) → 3-Oxooctadecanoyl-[acyl-carrier protein] + Acyl carrier protein + CO2  (cytosol)
   Genes: WP_073338907.1

29. 3-oxoacyl-[acyl-carrier-protein] reductase (n-C18:0) (3OAR180), EC 1.1.1.100
   3-Oxooctadecanoyl-[acyl-carrier protein] + H+ + NADPH ⇌ (R)-3-Hydroxyoctadecanoyl-[acyl-carrier protein] + NADP+  (cytosol)
   Genes: WP_073338235.1 or WP_073338906.1 or WP_073339010.1

30. 3-hydroxyacyl-[acyl-carrier-protein] dehydratase (n-C18:0) (3HAD180), EC 4.2.1.61
   (R)-3-Hydroxyoctadecanoyl-[acyl-carrier protein] → H2O + Trans-octadec-2-enoyl-[acyl-carrier protein]  (cytosol)
   Genes: WP_073338909.1

31. Enoyl-[acyl-carrier-protein] reductase (NADH) (n-C18:0) (EAR180x), EC 1.3.1.9
   H+ + NADH + Trans-octadec-2-enoyl-[acyl-carrier protein] → NAD+ + Octadecanoyl-ACP (n-C18:0ACP)  (cytosol)
   Genes: WP_073338904.1

32. Acyl-[acyl-carrier-protein] synthetase  (n-C16:0) (AACPS3), EC 6.2.1.20
   Acyl carrier protein + ATP + Hexadecanoate (n-C16:0) → AMP + Palmitoyl-ACP (n-C16:0ACP) + Diphosphate  (cytosol)

33. Acyl-[acyl-carrier-protein] synthetase  (n-C16:1) (AACPS4)
   Acyl carrier protein + ATP + Hexadecenoate (n-C16:1) → AMP + Cis-hexadec-9-enoyl-[acyl-carrier protein] (n-C16:1) + Diphosphate  (cytosol)

34. 3-oxoacyl-[acyl-carrier-protein] synthase (n-C18:1) (3OAS181), EC 2.3.1.179
   H+ + Cis-hexadec-9-enoyl-[acyl-carrier protein] (n-C16:1) + Malonyl-[acyl-carrier protein] → 3-oxo-cis-vacc-11-enoyl-[acyl-carrier protein] + Acyl carrier protein + CO2  (cytosol)
   Genes: WP_073338907.1

35. 3-oxoacyl-[acyl-carrier-protein] reductase (n-C18:1) (3OAR181), EC 1.1.1.100
   3-oxo-cis-vacc-11-enoyl-[acyl-carrier protein] + H+ + NADPH → (R)-3-hydroxy-cis-vacc-11-enoyl-[acyl-carrier protein] + NADP+  (cytosol)
   Genes: WP_073338235.1 or WP_073338906.1 or WP_073339010.1

36. 3-hydroxyacyl-[acyl-carrier-protein] dehydratase (n-C18:1) (3HAD181), EC 4.2.1.61
   (R)-3-hydroxy-cis-vacc-11-enoyl-[acyl-carrier protein] → H2O + Trans-3-cis-11-vacceoyl-[acyl-carrier protein]  (cytosol)
   Genes: WP_073338909.1

37. Enoyl-[acyl-carrier-protein] reductase (NADH) (n-C18:1) (EAR181x), EC 1.3.1.9
   H+ + NADH + Trans-3-cis-11-vacceoyl-[acyl-carrier protein] → NAD+ + Cis-octadec-11-enoyl-[acyl-carrier protein] (n-C18:1)  (cytosol)
   Genes: WP_073338904.1

38. Acyl-[acyl-carrier-protein] synthetase  (n-C18:1) (AACPS5)
   Acyl carrier protein + ATP + Octadecenoate (n-C18:1) → AMP + Cis-octadec-11-enoyl-[acyl-carrier protein] (n-C18:1) + Diphosphate  (cytosol)

39. Acyl-[acyl-carrier-protein] synthetase  (n-C18:0) (AACPS6), EC 6.2.1.20
   Acyl carrier protein + ATP + Octadecanoate (n-C18:0) → AMP + Octadecanoyl-ACP (n-C18:0ACP) + Diphosphate  (cytosol)

40. Trans-2-decenoyl-ACP isomerase (T2DECAI)
   Trans-Dec-2-enoyl-[acyl-carrier protein] ⇌ Cis-dec-3-enoyl-[acyl-carrier protein] (n-C10:1)  (cytosol)

41. 3-oxoacyl-[acyl-carrier-protein] synthase (n-C12:1) (3OAS121), EC 2.3.1.41
   Cis-dec-3-enoyl-[acyl-carrier protein] (n-C10:1) + H+ + Malonyl-[acyl-carrier protein] → 3-oxo-cis-dodec-5-enoyl-[acyl-carrier protein] + Acyl carrier protein + CO2  (cytosol)
   Genes: WP_073338907.1

42. 3-oxoacyl-[acyl-carrier-protein] reductase (n-C12:1) (3OAR121), EC 1.1.1.100
   3-oxo-cis-dodec-5-enoyl-[acyl-carrier protein] + H+ + NADPH → (R)-3-hydroxy-cis-dodec-5-enoyl-[acyl-carrier protein] + NADP+  (cytosol)
   Genes: WP_073338235.1 or WP_073338906.1 or WP_073339010.1

43. 3-hydroxyacyl-[acyl-carrier-protein] dehydratase (n-C12:1) (3HAD121), EC 4.2.1.61
   (R)-3-hydroxy-cis-dodec-5-enoyl-[acyl-carrier protein] → H2O + Trans-3-cis-5-dodecenoyl-[acyl-carrier protein]  (cytosol)
   Genes: WP_073338909.1

44. Enoyl-[acyl-carrier-protein] reductase (NADH) (n-C12:1) (EAR121x), EC 1.3.1.9
   H+ + NADH + Trans-3-cis-5-dodecenoyl-[acyl-carrier protein] → Cis-dodec-5-enoyl-[acyl-carrier protein] (n-C12:1) + NAD+  (cytosol)
   Genes: WP_073338904.1

45. 3-oxoacyl-[acyl-carrier-protein] synthase (n-C14:1) (3OAS141), EC 2.3.1.41
   Cis-dodec-5-enoyl-[acyl-carrier protein] (n-C12:1) + H+ + Malonyl-[acyl-carrier protein] → 3-oxo-cis-myristol-7-eoyl-[acyl-carrier protein] + Acyl carrier protein + CO2  (cytosol)
   Genes: WP_073338907.1

46. 3-oxoacyl-[acyl-carrier-protein] reductase (n-C14:1) (3OAR141), EC 1.1.1.100
   3-oxo-cis-myristol-7-eoyl-[acyl-carrier protein] + H+ + NADPH → (R)-3-hydroxy-cis-myristol-7-eoyl-[acyl-carrier protein] + NADP+  (cytosol)
   Genes: WP_073338235.1 or WP_073338906.1 or WP_073339010.1

47. 3-hydroxyacyl-[acyl-carrier-protein] dehydratase (n-C14:1) (3HAD141), EC 4.2.1.61
   (R)-3-hydroxy-cis-myristol-7-eoyl-[acyl-carrier protein] → H2O + Trans-3-cis-7-myristoleoyl-[acyl-carrier protein]  (cytosol)
   Genes: WP_073338909.1

48. Enoyl-[acyl-carrier-protein] reductase (NADH) (n-C14:1) (EAR141x), EC 1.3.1.9
   H+ + NADH + Trans-3-cis-7-myristoleoyl-[acyl-carrier protein] → NAD+ + Cis-tetradec-7-enoyl-[acyl-carrier protein] (n-C14:1)  (cytosol)
   Genes: WP_073338904.1

49. 3-oxoacyl-[acyl-carrier-protein] synthase (n-C16:1) (3OAS161), EC 2.3.1.41
   H+ + Malonyl-[acyl-carrier protein] + Cis-tetradec-7-enoyl-[acyl-carrier protein] (n-C14:1) → 3-oxo-cis-palm-9-eoyl-[acyl-carrier protein] + Acyl carrier protein + CO2  (cytosol)
   Genes: WP_073338907.1

50. 3-oxoacyl-[acyl-carrier-protein] reductase (n-C16:1) (3OAR161), EC 1.1.1.100
   3-oxo-cis-palm-9-eoyl-[acyl-carrier protein] + H+ + NADPH → (R)-3-hydroxy-cis-palm-9-eoyl-[acyl-carrier protein] + NADP+  (cytosol)
   Genes: WP_073338235.1 or WP_073338906.1 or WP_073339010.1

51. 3-hydroxyacyl-[acyl-carrier-protein] dehydratase (n-C16:1) (3HAD161), EC 4.2.1.61
   (R)-3-hydroxy-cis-palm-9-eoyl-[acyl-carrier protein] → H2O + Trans-3-cis-9-palmitoleoyl-[acyl-carrier protein]  (cytosol)
   Genes: WP_073338909.1

52. Enoyl-[acyl-carrier-protein] reductase (NADH) (n-C16:1) (EAR161x), EC 1.3.1.9
   H+ + NADH + Trans-3-cis-9-palmitoleoyl-[acyl-carrier protein] → Cis-hexadec-9-enoyl-[acyl-carrier protein] (n-C16:1) + NAD+  (cytosol)
   Genes: WP_073338904.1

53. D-alanine-D-alanine ligase (reversible) (ALAALAr), EC 6.3.2.4
   2 D-Alanine + ATP ⇌ ADP + D-Alanyl-D-alanine + H+ + Phosphate  (cytosol)
   Genes: WP_073337673.1 or WP_073339153.1

54. UDP-N-acetylmuramoyl-L-alanyl-D-glutamyl-meso-2,6-diaminopimeloyl-D-alanyl-D-alanine synthetase (UGMDDS), EC 6.3.2.10
   D-Alanyl-D-alanine + ATP + UDP-N-acetylmuramoyl-L-alanyl-D-gamma-glutamyl-meso-2,6-diaminopimelate → ADP + H+ + Phosphate + UDP-N-acetylmuramoyl-L-alanyl-D-glutamyl-meso-2,6-diaminopimeloyl-D-alanyl-D-alanine  (cytosol)
   Genes: WP_073337273.1

55. Phospho-N-acetylmuramoyl-pentapeptide-transferase (meso-2,6-diaminopimelate) (PAPPT3), EC 2.7.8.13
   Undecaprenyl phosphate + UDP-N-acetylmuramoyl-L-alanyl-D-glutamyl-meso-2,6-diaminopimeloyl-D-alanyl-D-alanine → Undecaprenyl-diphospho-N-acetylmuramoyl-L-alanyl-D-glutamyl-meso-2,6-diaminopimeloyl-D-alanyl-D-alanine + UMP  (cytosol)
   Genes: WP_073337272.1

56. UDP-N-acetylglucosamine-N-acetylmuramyl-(pentapeptide)pyrophosphoryl-undecaprenol N-acetylglucosamine transferase (UAGPT3), EC 2.4.1.227
   UDP-N-acetyl-D-glucosamine + Undecaprenyl-diphospho-N-acetylmuramoyl-L-alanyl-D-glutamyl-meso-2,6-diaminopimeloyl-D-alanyl-D-alanine → H+ + Undecaprenyl-diphospho-N-acetylmuramoyl-(N-acetylglucosamine)-L-ala-D-glu-meso-2,6-diaminopimeloyl-D-ala-D-ala + UDP  (cytosol)
   Genes: WP_073335883.1 or WP_073336509.1

57. PBP substrate translocator (UAAGMDt)
   Undecaprenyl-diphospho-N-acetylmuramoyl-(N-acetylglucosamine)-L-ala-D-glu-meso-2,6-diaminopimeloyl-D-ala-D-ala [cytosol] ⇌ Undecaprenyl-diphospho-N-acetylmuramoyl-(N-acetylglucosamine)-L-ala-D-glu-meso-2,6-diaminopimeloyl-D-ala-D-ala [extracellular space]
   Genes: WP_073337269.1

58. Murein polymerizing transglycosylase 2 (three linked units) (MPTG2ex)
   Two linked disacharide pentapeptide murein units (uncrosslinked, middle of chain) + Undecaprenyl-diphospho-N-acetylmuramoyl-(N-acetylglucosamine)-L-ala-D-glu-meso-2,6-diaminopimeloyl-D-ala-D-ala → H+ + Three linked disacharide pentapeptide murein units (uncrosslinked, middle of chain) + Undecaprenyl diphosphate  (extracellular space)
   Genes: WP_073337323.1

59. Murein crosslinking transpeptidase 1A:(A2pm->D-ala) (periplasm) (MCTP2Aex)
   Three linked disacharide pentapeptide murein units (uncrosslinked, middle of chain) → 2 D-Alanine + Three disacharide linked murein units (pentapeptide crosslinked tetrapeptide (A2pm->D-ala) tetrapeptide corsslinked tetrapeptide (A2pm->D-ala)) (middle of chain)  (extracellular space)
   Genes: WP_073337323.1 or WP_073339683.1

60. Murein D,D-carboxypeptidase (murein5px4px4p) (periplasm) (MDDCP2ex), EC 3.4.16.4
   H2O + Three disacharide linked murein units (pentapeptide crosslinked tetrapeptide (A2pm->D-ala) tetrapeptide corsslinked tetrapeptide (A2pm->D-ala)) (middle of chain) → D-Alanine + Three disacharide linked murein units (tetrapeptide crosslinked tetrapeptide (A2pm->D-ala) & tetrapeptide corsslinked tetrapeptide (A2pm->D-ala)) (middle of chain)  (extracellular space)
   Genes: WP_073336722.1 or WP_084133403.1

61. Undecaprenyl-diphosphatase (periplasm) (UDCPDPex)
   H2O + Undecaprenyl diphosphate → H+ + Phosphate + Undecaprenyl phosphate  (extracellular space)
   Genes: WP_073338184.1

62. Murein polymerizing transglycosylase (MPTGex)
   2 Undecaprenyl-diphospho-N-acetylmuramoyl-(N-acetylglucosamine)-L-ala-D-glu-meso-2,6-diaminopimeloyl-D-ala-D-ala → 2 H+ + Two linked disacharide pentapeptide murein units (uncrosslinked, middle of chain) + 2 Undecaprenyl diphosphate  (extracellular space)
   Genes: WP_073337323.1

63. Murein crosslinking transpeptidase 1A:(A2pm->D-ala) (periplasm) (MCTP1Aex)
   Two linked disacharide pentapeptide murein units (uncrosslinked, middle of chain) → D-Alanine + Two disacharide linked murein units, pentapeptide crosslinked tetrapeptide (A2pm->D-ala) (middle of chain)  (extracellular space)
   Genes: WP_073337323.1 or WP_073339683.1

64. Murein D,D-carboxypeptidase (murein5px4p) (periplasm) (MDDCP1ex), EC 3.4.16.4
   H2O + Two disacharide linked murein units, pentapeptide crosslinked tetrapeptide (A2pm->D-ala) (middle of chain) → D-Alanine + Two disacharide linked murein units, tetrapeptide corsslinked tetrapeptide (A2pm->D-ala) (middle of chain)  (extracellular space)
   Genes: WP_073336722.1 or WP_084133403.1

65. Murein crosslinking transpeptidase 1B:(A2pm->A2pm) (periplasm) (MCTP1Bex)
   Two linked disacharide pentapeptide murein units (uncrosslinked, middle of chain) → D-Alanyl-D-alanine + Two disacharide linked murein units, pentapeptide corsslinked tripeptide (A2pm->A2pm) (middle of chain)  (extracellular space)
   Genes: WP_073337323.1

66. Murein D,D-carboxypeptidase (murein5p5p) (periplasm) (MDDCP3ex), EC 3.4.16.4
   H2O + Two linked disacharide pentapeptide murein units (uncrosslinked, middle of chain) → D-Alanine + Two linked disacharide pentapeptide and tetrapeptide murein units (uncrosslinked, middle of chain)  (extracellular space)
   Genes: WP_073336722.1 or WP_084133403.1

67. Murein D,D-carboxypeptidase (murein5p4p) (periplasm) (MDDCP4ex), EC 3.4.16.4
   H2O + Two linked disacharide pentapeptide and tetrapeptide murein units (uncrosslinked, middle of chain) → D-Alanine + Two linked disacharide tetrapeptide murein units (uncrosslinked, middle of chain)  (extracellular space)
   Genes: WP_073336722.1 or WP_084133403.1

68. Ethanolamine ammonia-lyase (ETHAAL), EC 4.3.1.7
   Ethanolamine → Acetaldehyde + Ammonium  (cytosol)
   Genes: WP_073337756.1 and WP_073337757.1

69. Fatty-acid-CoA thioesterase (octanoate) (FACOAE80)
   H2O + Octanoyl-CoA (n-C8:0CoA) → CoA + H+ + Octanoate (n-C8:0)  (cytosol)

70. Fatty-acid-CoA ligase (dodecanoate transport via vectoral Co-A coupling) (FACOAL120t2pp)
   ATP [cytosol] + CoA [cytosol] + Dodecanoate (n-C12:0) [periplasm] + H+ [periplasm] → AMP [cytosol] + Dodecanoyl-CoA (n-C12:0CoA) [cytosol] + H+ [cytosol] + Diphosphate [cytosol]

71. Fatty-acid-CoA ligase (tetradecanoate transport via vectoral Co-A coupling) (FACOAL140t2pp)
   ATP [cytosol] + CoA [cytosol] + H+ [periplasm] + Tetradecanoate (n-C14:0) [periplasm] → AMP [cytosol] + H+ [cytosol] + Diphosphate [cytosol] + Tetradecanoyl-CoA (n-C14:0CoA) [cytosol]

72. Fatty-acid-CoA ligase (tetradecenoate transport via vectoral Co-A coupling) (FACOAL141t2pp)
   ATP [cytosol] + CoA [cytosol] + H+ [periplasm] + Tetradecenoate (n-C14:1) [periplasm] → AMP [cytosol] + H+ [cytosol] + Diphosphate [cytosol] + Tetradecenoyl-CoA (n-C14:1CoA) [cytosol]

73. Fatty-acid-CoA thioesterase (tetradecenoate) (FACOAE141)
   H2O + Tetradecenoyl-CoA (n-C14:1CoA) → CoA + H+ + Tetradecenoate (n-C14:1)  (cytosol)

74. Fatty-acid-CoA ligase (hexadecanoate transport via vectoral Co-A coupling) (FACOAL160t2pp)
   ATP [cytosol] + CoA [cytosol] + H+ [periplasm] + Hexadecanoate (n-C16:0) [periplasm] → AMP [cytosol] + H+ [cytosol] + Palmitoyl-CoA (n-C16:0CoA) [cytosol] + Diphosphate [cytosol]

75. Fatty-acid-CoA ligase (hexadecenoate transport via vectoral Co-A coupling) (FACOAL161t2pp)
   ATP [cytosol] + CoA [cytosol] + H+ [periplasm] + Hexadecenoate (n-C16:1) [periplasm] → AMP [cytosol] + H+ [cytosol] + Hexadecenoyl-CoA (n-C16:1CoA) [cytosol] + Diphosphate [cytosol]

76. Fatty-acid-CoA thioesterase (hexadecenoate) (FACOAE161)
   H2O + Hexadecenoyl-CoA (n-C16:1CoA) → CoA + H+ + Hexadecenoate (n-C16:1)  (cytosol)

77. Glucosamine-1-phosphate N-acetyltransferase (G1PACT), EC 2.3.1.157
   Acetyl-CoA + D-Glucosamine 1-phosphate → N-Acetyl-D-glucosamine 1-phosphate + CoA + H+  (cytosol)
   Genes: WP_073336821.1 or WP_073339971.1

78. UDP-N-acetylglucosamine diphosphorylase (UAGDP), EC 2.7.7.23
   N-Acetyl-D-glucosamine 1-phosphate + H+ + UTP → Diphosphate + UDP-N-acetyl-D-glucosamine  (cytosol)
   Genes: WP_073336821.1 or WP_073339971.1

79. UDP-N-acetylglucosamine 1-carboxyvinyltransferase (UAGCVT), EC 2.5.1.7
   Phosphoenolpyruvate + UDP-N-acetyl-D-glucosamine → Phosphate + UDP-N-acetyl-3-O-(1-carboxyvinyl)-D-glucosamine  (cytosol)
   Genes: WP_073337647.1 or WP_073338936.1

80. UDP-N-acetylenolpyruvoylglucosamine reductase (UAPGR), EC 1.3.1.98
   H+ + NADPH + UDP-N-acetyl-3-O-(1-carboxyvinyl)-D-glucosamine → NADP+ + UDP-N-acetylmuramate  (cytosol)
   Genes: WP_073337907.1

81. UDP-N-acetylmuramoyl-L-alanine synthetase (UAMAS), EC 6.3.2.8
   L-Alanine + ATP + UDP-N-acetylmuramate → ADP + H+ + Phosphate + UDP-N-acetylmuramoyl-L-alanine  (cytosol)
   Genes: WP_073339962.1

82. UDP-N-acetylmuramoyl-L-alanyl-D-glutamate synthetase (UAMAGS), EC 6.3.2.9
   ATP + D-Glutamate + UDP-N-acetylmuramoyl-L-alanine → ADP + H+ + Phosphate + UDP-N-acetylmuramoyl-L-alanyl-D-glutamate  (cytosol)
   Genes: WP_073340823.1

83. UDP-N-acetylmuramoyl-L-alanyl-D-glutamyl-meso-2,6-diaminopimelate synthetase (UAAGDS), EC 6.3.2.13
   Meso-2,6-Diaminoheptanedioate + ATP + UDP-N-acetylmuramoyl-L-alanyl-D-glutamate → ADP + H+ + Phosphate + UDP-N-acetylmuramoyl-L-alanyl-D-gamma-glutamyl-meso-2,6-diaminopimelate  (cytosol)
   Genes: WP_073336809.1 or WP_073337274.1

84. Alpha-D-glucose cytidylyltransferase (G1PCTYT), EC 2.7.7.33
   CTP + D-Glucose 1-phosphate + H+ ⇌ Diphosphate + CDP-glucose  (cytosol)
   Genes: WP_073337045.1

85. CDP glucose 4 6 dehydratase (CDPGLC46DH), EC 4.2.1.45
   CDP-glucose → H2O + CDP-4-dehydro-6-deoxy-D-glucose  (cytosol)

86. CDP 4 dehydro 6 deoxyglucose reductase (CDP4D6DGLCRx)
   H+ + NADH + CDP-4-dehydro-6-deoxy-D-glucose → H2O + NAD+ + CDP-4-dehydro-3-6-dideoxy-D-glucose  (cytosol)

87. CDP abequose synthase (CDPABEQS)
   H+ + NADH + CDP-4-dehydro-3-6-dideoxy-D-glucose → NAD+ + CDP-abequose  (cytosol)

88. Abequosyl transferase (UDCPAT)
   CDP-abequose + Undecaprenyl diphosphate galactose-rhamnose-mannose → CDP + H+ + Undecaprenyl diphosphate galactose-rhamnose-mannose-abequose  (cytosol)

89. O-antigen Acetyl-Transferase (OACT)
   Acetyl-CoA + Undecaprenyl diphosphate galactose-rhamnose-mannose-abequose → CoA + Undecaprenyl diphosphate galactose-rhamnose-mannose-abequose-acetyl  (cytosol)

90. Glucose-1-phosphate thymidylyltransferase (G1PTT), EC 2.7.7.24
   DTTP + D-Glucose 1-phosphate + H+ → DTDPglucose + Diphosphate  (cytosol)
   Genes: WP_073337045.1 or WP_073337579.1 or WP_073338310.1

91. DTDPglucose 4,6-dehydratase (TDPGDH), EC 4.2.1.46
   DTDPglucose → DTDP-4-dehydro-6-deoxy-D-glucose + H2O  (cytosol)
   Genes: WP_073336837.1 or WP_073337581.1 or WP_073338311.1

92. DTDP-4-dehydrorhamnose 3,5-epimerase (TDPDRE), EC 5.1.3.13
   DTDP-4-dehydro-6-deoxy-D-glucose → DTDP-4-dehydro-6-deoxy-L-mannose  (cytosol)
   Genes: WP_073336835.1

93. DTDP-4-dehydrorhamnose reductase (TDPDRR), EC 1.1.1.133
   DTDP-4-dehydro-6-deoxy-L-mannose + H+ + NADPH → DTDP-L-rhamnose + NADP+  (cytosol)
   Genes: WP_073336839.1

94. Rhamnosyl transferase (UDCPRT)
   DTDP-L-rhamnose + Undecaprenyl diphosphate galactose → DTDP + H+ + Undecaprenyl diphosphate galactose-rhamnose  (cytosol)

95. Mannosyl transferase (UDCPMT)
   GDP-D-mannose + Undecaprenyl diphosphate galactose-rhamnose → GDP + H+ + Undecaprenyl diphosphate galactose-rhamnose-mannose  (cytosol)

96. UTP-glucose-1-phosphate uridylyltransferase (irreversible) (GALUi), EC 2.7.7.9
   D-Glucose 1-phosphate + H+ + UTP → Diphosphate + UDPglucose  (cytosol)
   Genes: WP_073336825.1 or WP_073338266.1

97. UDPglucose 6-dehydrogenase (UDPGD), EC 1.1.1.22
   H2O + 2 NAD+ + UDPglucose → 3 H+ + 2 NADH + UDP-D-glucuronate  (cytosol)
   Genes: WP_073337340.1 or WP_073337578.1

98. Glutamine-fructose-6-phosphate transaminase (GF6PTA), EC 2.6.1.16
   D-Fructose 6-phosphate + L-Glutamine → D-Glucosamine 6-phosphate + L-Glutamate  (cytosol)
   Genes: WP_073337754.1

99. Phosphoglucosamine mutase (PGAMT), EC 5.4.2.10
   D-Glucosamine 1-phosphate ⇌ D-Glucosamine 6-phosphate  (cytosol)
   Genes: WP_073337755.1

100. Glutamate racemase (GLUR), EC 5.1.1.3
   D-Glutamate ⇌ L-Glutamate  (cytosol)
   Genes: WP_073340738.1

101. Mannose-1-phosphate guanylyltransferase (GDP) (MAN1PT2), EC 2.7.7.22
   GDP + H+ + D-Mannose 1-phosphate → GDP-D-mannose + Phosphate  (cytosol)
   Genes: WP_073337338.1 or WP_073340114.1

102. GDP-mannose mannosyl hydrolase (GDPMNH)
   GDP-D-mannose + H2O → GDP + H+ + D-Mannose  (cytosol)
   Genes: WP_073338605.1

103. Murein D,D-carboxypeptidase (murein5p3p) (periplasm) (MDDCP5ex), EC 3.4.16.4
   H2O + Two linked disacharide pentapeptide and tripeptide murein units (uncrosslinked, middle of chain) → D-Alanine + Two linked disacharide tetrapeptide and tripeptide murein units (uncrosslinked, middle of chain)  (extracellular space)
   Genes: WP_073336722.1 or WP_084133403.1

104. Undecaprenyl-diphosphatase (UDCPDP)
   H2O + Undecaprenyl diphosphate → H+ + Phosphate + Undecaprenyl phosphate  (cytosol)
   Genes: WP_073338184.1

105. Undecaprenol-phosphate galactosephosphotransferase (UDCPGT)
   2 H+ + Undecaprenyl phosphate + UDPgalactose → UMP + Undecaprenyl diphosphate galactose  (cytosol)